Protein lipoylation via endogenous pathway in Cohnella endophytica

Class: Protein modification. Proteins placed by automatic annotation (unreviewed entries).

Sub-pathway: protein N(6)-(lipoyl)lysine from octanoyl-[acyl-carrier-protein]
Step 1 of 2: lipoyl(octanoyl) transferase (EC 2.3.1.181). Genes: lipB (D7Z26_03885, A0A494Y4C2)
  octanoyl-[ACP] + L-lysyl-[protein] = N(6)-octanoyl-L-lysyl-[protein] + holo-[ACP] + H(+) [RHEA:17665]
